MapMan bin: Lipid metabolism > lipid droplet-associated activities > dehydrogenase (STEROLEOSIN/SLO/HSD)
Species: Trifolium pratense
Database: MapMan bin assignment (PLAZA 5.0)
Identifier: 5.9.4
Parent bin: Lipid metabolism > lipid droplet-associated activities

Genes assigned to this bin (5):
- TPR.G12751
- TPR.G12865
- TPR.G12878
- TPR.G28661
- TPR.G37961
